7-cyano-7-deazaguanine biosynthesis in Dactylococcopsis salina PCC 8305

Class: Purine metabolism. Proteins placed by automatic annotation (unreviewed entries).

Member: 6-carboxytetrahydropterin synthase (EC 4.1.2.50). Genes: Dacsa_1876 (K9YUC6)
  7,8-dihydroneopterin 3'-triphosphate + H2O = 6-carboxy-5,6,7,8-tetrahydropterin + triphosphate + acetaldehyde + 2 H(+) [RHEA:27966]
Member: 7-carboxy-7-deazaguanine synthase (EC 4.3.99.3). Genes: queE (Dacsa_1927, K9YW56)
  6-carboxy-5,6,7,8-tetrahydropterin + H(+) = 7-carboxy-7-carbaguanine + NH4(+) [RHEA:27974]
Member: 7-cyano-7-deazaguanine synthase (EC 6.3.4.20). Genes: queC (Dacsa_1046, K9YUI8)
  7-carboxy-7-carbaguanine + NH4(+) + 2 ATP = 7-cyano-7-carbaguanine + 2 AMP + 2 diphosphate + 2 H(+) [RHEA:27982]
